Organism: Xenorhabdus thuongxuanensis. Proteins placed by automatic annotation (unreviewed entries).

Member: glucuronate isomerase (EC 5.3.1.12). Genes: uxaC (Xentx_01862, A0A1Q5U2M8)
  D-glucuronate = D-fructuronate [RHEA:13049]
  aldehydo-D-galacturonate = keto-D-tagaturonate [RHEA:27702]
Member: mannonate dehydratase (EC 4.2.1.8). Genes: uxuA (Xentx_01860, A0A1Q5U2P9)
  D-mannonate = 2-dehydro-3-deoxy-D-gluconate + H2O [RHEA:20097]

Pathway: pentose and glucuronate interconversion (carbohydrate metabolism) in Xenorhabdus thuongxuanensis.
